UMP biosynthesis via de novo pathway in Sulfitobacter alexandrii

Class: Pyrimidine metabolism. Proteins placed by automatic annotation (unreviewed entries).

Sub-pathway: (S)-dihydroorotate from bicarbonate
Step 1 of 3: carbamoyl-phosphate synthase (glutamine-hydrolyzing) (EC 6.3.5.5); glutaminase (EC 3.5.1.2). Genes: carA (BOO69_06060, A0A1J0WFX3)
  hydrogencarbonate + L-glutamine + 2 ATP + H2O = carbamoyl phosphate + L-glutamate + 2 ADP + phosphate + 2 H(+) [RHEA:18633]
  L-glutamine + H2O = L-glutamate + NH4(+) [RHEA:15889]
Step 1 of 3: carbamoyl-phosphate synthase (glutamine-hydrolyzing) (EC 6.3.5.5); carbamoyl-phosphate synthase (ammonia) (EC 6.3.4.16). Genes: carB (BOO69_04170, A0A1J0WEG4)
  hydrogencarbonate + L-glutamine + 2 ATP + H2O = carbamoyl phosphate + L-glutamate + 2 ADP + phosphate + 2 H(+) [RHEA:18633]
  hydrogencarbonate + NH4(+) + 2 ATP = carbamoyl phosphate + 2 ADP + phosphate + 2 H(+) [RHEA:18029]
Step 2 of 3: aspartate carbamoyltransferase (EC 2.1.3.2). Genes: pyrB (BOO69_03515, A0A1J0WE53)
  carbamoyl phosphate + L-aspartate = N-carbamoyl-L-aspartate + phosphate + H(+) [RHEA:20013]
Step 3 of 3: dihydroorotase (EC 3.5.2.3). Genes: pyrC (BOO69_06765, A0A1J0WFN4)
  (S)-dihydroorotate + H2O = N-carbamoyl-L-aspartate + H(+) [RHEA:24296]

Sub-pathway: orotate from (S)-dihydroorotate (quinone route)
Step 1 of 1: dihydroorotate dehydrogenase (quinone) (EC 1.3.5.2). Genes: BOO69_04415 (A0A1J0WEK4)
  (S)-dihydroorotate + a quinone = orotate + a quinol [RHEA:30187]

Sub-pathway: UMP from orotate
Step 1 of 2: orotate phosphoribosyltransferase (EC 2.4.2.10). Genes: pyrE (BOO69_06760, A0A1J0WFR1)
  orotidine 5'-phosphate + diphosphate = orotate + 5-phospho-alpha-D-ribose 1-diphosphate [RHEA:10380]
Step 2 of 2: orotidine-5'-phosphate decarboxylase (EC 4.1.1.23). Genes: pyrF (BOO69_16160, A0A1J0WKH3)
  orotidine 5'-phosphate + H(+) = UMP + CO2 [RHEA:11596]
